Organism: Novosphingobium piscinae. Proteins placed by automatic annotation (unreviewed entries).

Sub-pathway: sirohydrochlorin from precorrin-2
Step 1 of 1: precorrin-2 dehydrogenase (EC 1.3.1.76). Genes: H7F53_04820 (A0A7X1FWW2)
  precorrin-2 + NAD(+) = sirohydrochlorin + NADH + 2 H(+) [RHEA:15613]

Not placed at a step:
Other members. Genes: cobA (H7F53_03735, A0A7X1FWF5)

Pathway: siroheme biosynthesis (porphyrin-containing compound metabolism) in Novosphingobium piscinae.
